EMBL GEMs Pseudomonas xinjiangensis NRRL B 51270: Citric Acid Cycle
Organism: Pseudomonas xinjiangensis NRRL B 51270
12 reactions and 17 genes.
The model file names no subsystems; reactions are grouped by the subsystem or pathway that their identifiers have in BiGG, VMH, KEGG or MetaCyc, so a group may be only a fragment of its pathway.

- CoA + S Succinyldihydrolipoamide -> Succinyl-CoA + Dihydrolipoamide in the cytosol. Oxoglutarate dehydrogenase (dihydrolipoamide S-succinyltransferase) (EC 2.3.1.61), encoded by WP_093391919.1.
- ATP + CoA + Succinate <-> ADP + Phosphate + Succinyl-CoA in the cytosol. Succinyl-CoA synthetase (ADP-forming) (EC 6.2.1.5), encoded by WP_093391921.1 and WP_093391922.1.
- Fumarate + H2O <-> L-Malate in the cytosol. Fumarase (EC 4.2.1.2), encoded by WP_093391745.1 or WP_093393660.1.
- L-Malate + Ubiquinone-8 -> Oxaloacetate + Ubiquinol-8 in the cytosol. Malate dehydrogenase (ubiquinone 8 as acceptor), encoded by WP_093391503.1.
- Acetyl-CoA + H2O + Oxaloacetate -> Citrate + CoA + H+ in the cytosol. Citrate synthase (EC 2.3.3.3), encoded by WP_093391913.1.
- Citrate <-> Isocitrate in the cytosol. Aconitase (EC 4.2.1.3), encoded by WP_093391885.1 or WP_093392410.1.
- Cis-Aconitate + H2O <-> Isocitrate in the cytosol. Aconitase (half-reaction B, Isocitrate hydro-lyase) (EC 4.2.1.3), encoded by WP_093391885.1 or WP_093392410.1.
- Isocitrate + NADP+ <-> 2-Oxoglutarate + CO2 + NADPH in the cytosol. Isocitrate dehydrogenase (NADP) (EC 1.1.1.42), encoded by WP_093392319.1.
- 2-Oxoglutarate + CoA + NAD+ -> CO2 + NADH + Succinyl-CoA in the cytosol. 2-Oxogluterate dehydrogenase (EC 2.3.1.61), encoded by WP_093391918.1 and WP_093391919.1 and WP_093391920.1.
- Citrate <-> Cis-Aconitate + H2O in the cytosol. Aconitase (half-reaction A, Citrate hydro-lyase) (EC 4.2.1.3), encoded by WP_093391885.1 or WP_093392410.1.
- L-Malate + Menaquinone 8 -> Menaquinol 8 + Oxaloacetate in the cytosol. Malate dehydrogenase (menaquinone 8 as acceptor), encoded by WP_093391503.1.
- FADH2 + Fumarate -> FAD + Succinate in the cytosol. Succinate dehydrogenase (EC 1.3.5.1), encoded by WP_093393025.1 or (WP_093391914.1 and WP_093391915.1 and WP_093391916.1 and WP_093391917.1).

Genes: WP_093391885.1, WP_093392410.1, WP_093391919.1, WP_093391918.1, WP_093391920.1, WP_093391913.1, WP_093391745.1, WP_093393660.1, WP_093392319.1, WP_093391503.1, WP_093393025.1, WP_093391914.1, WP_093391915.1, WP_093391916.1, WP_093391917.1, WP_093391921.1, WP_093391922.1